Regulon: AALP_AA3G345700 targets
Species: Arabis alpina
Database: PlantRegMap
Method: promoter motif matches that lie in conserved elements or pass the FunTFBS conservation filter

Targets with a functional binding site (FunTFBS) (117):
AALP_AA1G294300, AALP_AA6G102800, AALP_AA1G132200, AALP_AA2G240800, AALP_AA1G294400, AALP_AA3G147200, AALP_AA5G226100, AALP_AAs48252U000300, AALP_AA3G163500, AALP_AA5G014000, AALP_AA8G341000, AALP_AAs51800U000500, AALP_AA4G211400, AALP_AA5G225000, AALP_AA8G442000, AALP_AA8G378000, AALP_AA6G067100, AALP_AA6G298100, AALP_AA8G464300, AALP_AA8G045900, AALP_AA1G002700, AALP_AA8G099700, AALP_AA1G055200, AALP_AA8G046100, AALP_AA5G283500,
AALP_AA3G009600, AALP_AA2G047000, AALP_AA3G282400, AALP_AA8G131400, AALP_AA7G243100, AALP_AA7G255100, AALP_AA4G246600, AALP_AA3G288000, AALP_AA7G100000, AALP_AA3G005900, AALP_AA5G143000, AALP_AA4G129500, AALP_AA3G268900, AALP_AA8G072500, AALP_AA4G223000, AALP_AA3G062300, AALP_AA5G247800, AALP_AA4G067400, AALP_AA1G120900, AALP_AA8G181200, AALP_AA3G035100, AALP_AA8G047900, AALP_AA6G152400, AALP_AA8G439000, AALP_AA8G464400,
AALP_AAs62920U000800, AALP_AA4G223100, AALP_AA2G147100, AALP_AA3G200900, AALP_AA4G064800, AALP_AA4G253700, AALP_AAs62041U000300, AALP_AA8G039900, AALP_AA4G238900, AALP_AA8G170400, AALP_AA6G002100, AALP_AA8G411800, AALP_AA5G076500, AALP_AA3G048100, AALP_AA8G253200, AALP_AA8G251700, AALP_AA1G143300, AALP_AA5G133100, AALP_AA8G396000, AALP_AA3G287900, AALP_AA1G279400, AALP_AA8G045800, AALP_AA4G234000, AALP_AAs58461U000100, AALP_AA5G137900,
AALP_AA8G492300, AALP_AA3G221200, AALP_AA7G263500, AALP_AA4G250500, AALP_AA5G255900, AALP_AA8G342200, AALP_AA8G050000, AALP_AA8G342300, AALP_AA8G100600, AALP_AA4G224000, AALP_AA8G110000, AALP_AA2G171000, AALP_AA8G441900, AALP_AA8G049900, AALP_AA7G165700, AALP_AA5G285900, AALP_AA2G047100, AALP_AA7G242200, AALP_AA1G109100, AALP_AA7G146800, AALP_AA7G255900, AALP_AA5G132000, AALP_AA4G055400, AALP_AA8G377900, AALP_AA6G232900,
AALP_AA8G250500, AALP_AA8G048000, AALP_AA8G058300, AALP_AA4G246500, AALP_AA3G238200, AALP_AA1G143400, AALP_AA8G395900, AALP_AA7G157600, AALP_AA1G035700, AALP_AA8G513900, AALP_AA7G119600, AALP_AAs50665U000400, AALP_AA5G150400, AALP_AA7G141500, AALP_AA6G338100, AALP_AA3G124700, AALP_AA8G063100

Targets with a motif in a conserved element (635):
AALP_AA8G203600, AALP_AA8G090400, AALP_AA5G276000, AALP_AA7G258400, AALP_AA8G432300, AALP_AA8G298800, AALP_AA4G079900, AALP_AA3G218200, AALP_AA8G412600, AALP_AA8G072000, AALP_AA2G069400, AALP_AA8G159400, AALP_AA2G148900, AALP_AA8G104700, AALP_AA2G142900, AALP_AAs45999U000300, AALP_AA3G083900, AALP_AA1G051300, AALP_AA1G182900, AALP_AA4G147200, AALP_AA1G074600, AALP_AA3G126500, AALP_AA1G031300, AALP_AA8G089700, AALP_AA7G050000,
AALP_AA6G038200, AALP_AA3G099200, AALP_AA7G276000, AALP_AA3G308600, AALP_AA3G281300, AALP_AA3G215200, AALP_AA8G201800, AALP_AA8G176600, AALP_AA3G207900, AALP_AA4G041000, AALP_AA3G062500, AALP_AAs74153U000100, AALP_AA2G249300, AALP_AA3G173300, AALP_AA6G349300, AALP_AA7G034400, AALP_AA2G060500, AALP_AA4G120100, AALP_AA1G067700, AALP_AA2G240600, AALP_AA8G347000, AALP_AA2G142800, AALP_AA3G183100, AALP_AA8G479900, AALP_AA1G305400,
AALP_AA8G269100, AALP_AA8G375100, AALP_AA4G109600, AALP_AA3G245100, AALP_AA4G108500, AALP_AA6G168800, AALP_AA1G192900, AALP_AA1G073200, AALP_AA7G141400, AALP_AA7G107700, AALP_AA8G493800, AALP_AA2G073500, AALP_AA7G004100, AALP_AA7G239000, AALP_AA5G262700, AALP_AA3G167300, AALP_AA8G145600, AALP_AA8G447200, AALP_AAs63144U000100, AALP_AA5G117400, AALP_AA8G512500, AALP_AA1G232200, AALP_AA8G012900, AALP_AA3G226700, AALP_AA8G261800,
AALP_AA8G000300, AALP_AA1G115900, AALP_AA8G199800, AALP_AA3G239800, AALP_AAs70636U001500, AALP_AA8G471800, AALP_AA4G156900, AALP_AA6G183700, AALP_AA3G244800, AALP_AA4G242400, AALP_AA3G375400, AALP_AA8G277600, AALP_AA3G336300, AALP_AA8G375200, AALP_AA1G261900, AALP_AAs42556U000600, AALP_AA1G018300, AALP_AA2G238400, AALP_AA5G293300, AALP_AA7G195700, AALP_AA8G078000, AALP_AA8G288400, AALP_AA4G038600, AALP_AA1G014500, AALP_AA8G147600,
AALP_AA6G124200, AALP_AA8G486000, AALP_AA3G323300, AALP_AA7G127500, AALP_AA5G234600, AALP_AA1G321700, AALP_AA6G149700, AALP_AA2G152000, AALP_AA7G247600, AALP_AA8G365300, AALP_AA4G099500, AALP_AA8G507300, AALP_AA1G118200, AALP_AA8G450500, AALP_AA5G114400, AALP_AA6G172200, AALP_AA4G262500, AALP_AA6G290300, AALP_AA8G168900, AALP_AA1G280700, AALP_AAs72355U000300, AALP_AA8G038100, AALP_AA6G168700, AALP_AA7G070600, AALP_AA8G465300,
AALP_AA7G264400, AALP_AA8G293200, AALP_AA7G084500, AALP_AA8G479400, AALP_AA1G339600, AALP_AA4G057300, AALP_AA3G168100, AALP_AA5G026900, AALP_AA1G066200, AALP_AA3G135100, AALP_AA8G405800, AALP_AA1G063300, AALP_AA6G129400, AALP_AA5G216900, AALP_AA6G170000, AALP_AA3G303300, AALP_AA8G414300, AALP_AA3G104100, AALP_AA2G254400, AALP_AA6G230800, AALP_AA8G012800, AALP_AA1G025000, AALP_AA4G003000, AALP_AA1G210800, AALP_AA1G179400,
AALP_AA6G042600, AALP_AA3G036900, AALP_AA8G180800, AALP_AA5G114300, AALP_AA2G260100, AALP_AA2G000500, AALP_AA3G114500, AALP_AA5G101300, AALP_AA3G052700, AALP_AA8G215600, AALP_AA5G037000, AALP_AA8G249300, AALP_AA5G234200, AALP_AA3G291500, AALP_AA6G253000, AALP_AA4G153700, AALP_AA3G301900, AALP_AA8G493900, AALP_AA7G026800, AALP_AA6G164800, AALP_AAs74008U000200, AALP_AA8G132000, AALP_AA6G139100, AALP_AA8G229700, AALP_AA7G004200,
AALP_AA5G068700, AALP_AA6G118600, AALP_AAs48668U000200, AALP_AA2G238200, AALP_AA1G101900, AALP_AA7G002400, AALP_AA3G128100, AALP_AA2G246300, AALP_AA6G189100, AALP_AA6G160700, AALP_AA6G295300, AALP_AAs66306U000100, AALP_AA1G149600, AALP_AA3G115900, AALP_AA8G183500, AALP_AA3G170100, AALP_AA7G034500, AALP_AA3G114400, AALP_AA8G207100, AALP_AA5G281000, AALP_AA2G189500, AALP_AA8G314300, AALP_AA3G273000, AALP_AA6G288900, AALP_AA8G044300,
AALP_AA5G179100, AALP_AA5G230400, AALP_AA1G079800, AALP_AA8G201300, AALP_AA7G086500, AALP_AA3G066600, AALP_AA2G188400, AALP_AA1G187500, AALP_AA6G233900, AALP_AA1G238600, AALP_AAs72355U000200, AALP_AA2G240100, AALP_AA1G048700, AALP_AA3G212000, AALP_AA2G034300, AALP_AA1G040800, AALP_AA3G110600, AALP_AA5G046100, AALP_AA5G101600, AALP_AA1G024600, AALP_AA2G257200, AALP_AA4G215300, AALP_AA4G089500, AALP_AA8G375500, AALP_AA4G107900,
AALP_AA5G057500, AALP_AA3G029700, AALP_AAs58717U000100, AALP_AAs45060U000200, AALP_AA2G009300, AALP_AA6G124100, AALP_AA5G115500, AALP_AA1G112000, AALP_AA3G280400, AALP_AA7G040100, AALP_AA3G134200, AALP_AA4G151800, AALP_AA5G129200, AALP_AA5G225800, AALP_AA3G125000, AALP_AA1G171200, AALP_AA8G463900, AALP_AA6G129700, AALP_AA6G037600, AALP_AA6G012200, AALP_AA2G149000, AALP_AA3G268100, AALP_AA8G199000, AALP_AA1G209200, AALP_AA8G331700,
AALP_AA8G179700, AALP_AA5G084300, AALP_AA5G016100, AALP_AA8G259900, AALP_AA4G241400, AALP_AA8G375400, AALP_AA7G190800, AALP_AA5G033300, AALP_AA4G038500, AALP_AA1G204700, AALP_AA7G209300, AALP_AA8G399700, AALP_AA1G157100, AALP_AA7G014200, AALP_AA2G001000, AALP_AA2G235800, AALP_AA7G075500, AALP_AA3G094000, AALP_AA3G334200, AALP_AA8G290300, AALP_AA3G170000, AALP_AA2G256600, AALP_AA5G041700, AALP_AA1G264200, AALP_AA8G050900,
AALP_AA3G029300, AALP_AA8G504400, AALP_AA3G309000, AALP_AA7G195100, AALP_AA5G114800, AALP_AA1G030100, AALP_AA4G134800, AALP_AA3G351400, AALP_AA1G329000, AALP_AA8G064500, AALP_AA5G247500, AALP_AA8G105000, AALP_AA8G131900, AALP_AA8G224400, AALP_AA8G070400, AALP_AA8G240900, AALP_AA8G204800, AALP_AA2G009200, AALP_AA5G197600, AALP_AAs65482U000100, AALP_AA5G237800, AALP_AA1G199400, AALP_AA3G098800, AALP_AA1G295400, AALP_AAs63180U000500,
AALP_AA6G055600, AALP_AA3G009400, AALP_AA1G180700, AALP_AA5G007600, AALP_AA7G151300, AALP_AA3G128900, AALP_AA3G098700, AALP_AA6G205400, AALP_AA2G166800, AALP_AA7G068200, AALP_AA2G251600, AALP_AA3G195500, AALP_AA8G081300, AALP_AA6G038400, AALP_AA3G068400, AALP_AA4G163900, AALP_AA8G132400, AALP_AA7G108000, AALP_AA7G180600, AALP_AA1G029900, AALP_AA4G188400, AALP_AA3G018100, AALP_AA1G314400, AALP_AA8G374700, AALP_AA8G121200,
AALP_AA5G275100, AALP_AA5G171700, AALP_AA6G139900, AALP_AA8G187300, AALP_AA1G019200, AALP_AA1G026600, AALP_AA8G142800, AALP_AA5G037100, AALP_AA1G318600, AALP_AA8G099500, AALP_AA7G190700, AALP_AA4G164900, AALP_AA8G145700, AALP_AA1G329800, AALP_AA6G084900, AALP_AA8G249800, AALP_AA4G257900, AALP_AAs40836U000400, AALP_AA3G051400, AALP_AA3G116700, AALP_AA5G016200, AALP_AA8G471700, AALP_AA2G142500, AALP_AA6G183200, AALP_AA1G078200,
AALP_AA6G283900, AALP_AA7G151800, AALP_AA3G039800, AALP_AA8G451400, AALP_AA7G100700, AALP_AA1G232800, AALP_AA2G145400, AALP_AA3G111900, AALP_AA5G205000, AALP_AA7G041000, AALP_AA8G501000, AALP_AA1G271000, AALP_AA4G042800, AALP_AA7G268500, AALP_AA8G491000, AALP_AA6G295000, AALP_AA5G228600, AALP_AA8G143800, AALP_AA6G161200, AALP_AA4G097900, AALP_AA1G250000, AALP_AA6G112900, AALP_AAs39056U000200, AALP_AA6G283800, AALP_AA1G134000,
AALP_AA3G134100, AALP_AA8G250900, AALP_AA2G068900, AALP_AA6G058300, AALP_AA3G346200, AALP_AA3G218000, AALP_AA8G102200, AALP_AA4G172700, AALP_AA8G104600, AALP_AA8G162900, AALP_AAs45999U001000, AALP_AAs42697U000600, AALP_AA8G067400, AALP_AA8G450400, AALP_AA3G205300, psaA, AALP_AA2G116500, AALP_AA1G280300, AALP_AA7G259600, AALP_AAs49431U000100, AALP_AA7G022200, AALP_AA4G033900, AALP_AA8G224200, AALP_AA4G271000, AALP_AA6G261800,
AALP_AA5G161300, AALP_AA1G073300, AALP_AA6G203100, AALP_AA8G358700, AALP_AA7G262600, AALP_AA2G156500, AALP_AA7G156700, AALP_AA4G081100, AALP_AA3G117100, AALP_AA8G052800, AALP_AA6G347900, AALP_AA8G302800, AALP_AA8G039600, AALP_AA8G107100, AALP_AA1G071000, AALP_AA6G322000, AALP_AA8G374500, AALP_AAs59400U000600, AALP_AA8G421600, AALP_AA8G511300, AALP_AA8G254700, AALP_AA8G492200, AALP_AA3G110700, AALP_AA4G191200, AALP_AA8G228300,
AALP_AA8G433100, AALP_AA8G182900, AALP_AA8G087200, AALP_AA1G174200, AALP_AA8G131100, AALP_AAs55560U001500, AALP_AA8G026300, AALP_AA7G229900, AALP_AA6G223300, AALP_AA5G084400, AALP_AA2G249200, AALP_AA7G185600, AALP_AA6G184100, AALP_AA1G154400, AALP_AA7G242700, AALP_AA8G191100, AALP_AA2G047400, AALP_AA3G328300, AALP_AA8G126200, AALP_AA8G204900, AALP_AA2G006400, AALP_AA3G314600, AALP_AA1G062500, AALP_AA1G321900, AALP_AA4G169800,
AALP_AA5G117500, AALP_AA7G255200, AALP_AA8G494700, AALP_AA6G037700, AALP_AA4G101500, AALP_AA8G463800, AALP_AA8G425000, AALP_AA3G077700, AALP_AA2G098800, AALP_AA1G204800, AALP_AA1G212200, AALP_AA1G258700, AALP_AA6G283200, AALP_AA8G437600, AALP_AA5G091500, AALP_AA1G090800, AALP_AA8G223300, AALP_AA7G143500, AALP_AA6G022000, AALP_AA3G198500, AALP_AA3G065700, AALP_AA3G140500, AALP_AA1G279700, AALP_AA3G204600, AALP_AA5G202300,
AALP_AA8G374000, AALP_AA5G208400, AALP_AA5G179200, AALP_AA1G299700, AALP_AA4G160700, AALP_AA5G040700, AALP_AA6G202500, AALP_AA4G007400, AALP_AA4G081600, AALP_AA3G103600, AALP_AA5G028000, AALP_AA5G103500, AALP_AA8G214800, AALP_AA8G480000, AALP_AA2G207800, AALP_AAs59441U000100, AALP_AA1G215200, AALP_AA1G201400, AALP_AA3G092800, AALP_AA5G264800, AALP_AA1G200800, AALP_AA8G122100, AALP_AA3G082700, AALP_AA1G017200, AALP_AA8G202500,
AALP_AAs48252U000400, AALP_AA8G017300, AALP_AA1G127100, AALP_AA1G028700, AALP_AA4G242300, AALP_AA4G200500, AALP_AA4G241800, AALP_AA8G031000, AALP_AA1G159800, AALP_AA8G016200, AALP_AA1G080700, AALP_AA3G244900, AALP_AA8G491300, AALP_AA8G150100, AALP_AA2G072100, AALP_AA5G005900, AALP_AA1G231100, AALP_AA1G271900, AALP_AA5G217000, AALP_AA8G443900, AALP_AA3G097200, AALP_AA1G238200, AALP_AA3G222600, AALP_AA7G100800, AALP_AA1G022900,
AALP_AA6G307100, AALP_AA8G492100, AALP_AA6G012100, AALP_AA1G056400, AALP_AA2G142600, AALP_AA2G054400, AALP_AA8G369900, AALP_AA6G013600, AALP_AA1G320300, AALP_AA6G197600, AALP_AA6G148200, AALP_AA8G153000, AALP_AA5G287200, AALP_AA2G088400, AALP_AA8G087100, AALP_AA1G225500, AALP_AA7G183000, AALP_AA3G115800, AALP_AA2G204100, AALP_AA3G108300, AALP_AA7G043000, AALP_AA1G307500, MED17, AALP_AA3G339500, AALP_AA7G183100,
AALP_AA3G009500, AALP_AA3G137000, AALP_AA3G104000, AALP_AA5G221100, AALP_AA1G074800, AALP_AA7G109100, AALP_AA2G128500, AALP_AA1G208000, AALP_AA7G113300, AALP_AA3G195800, AALP_AA3G283400, AALP_AAs64068U000200, AALP_AA1G230600, AALP_AA7G253500, AALP_AA2G011500, AALP_AA8G054900, AALP_AA8G088600, AALP_AA7G213800, AALP_AA3G204700, AALP_AA8G120600, AALP_AAs55493U000100, AALP_AA4G002400, AALP_AA1G168000, AALP_AA6G148300, AALP_AA6G003300,
AALP_AA4G223700, AALP_AA2G166900, AALP_AA7G049400, AALP_AA4G109500, AALP_AA1G059400, AALP_AA8G088200, AALP_AAs42402U000100, AALP_AA7G275300, AALP_AA3G161200, AALP_AA4G163700, AALP_AA8G131200, AALP_AA5G018400, AALP_AA6G257100, AALP_AA6G124900, AALP_AA7G218000, AALP_AA6G205500, AALP_AA4G046700, AALP_AA4G215800, AALP_AA8G315200, AALP_AA7G040000, AALP_AA1G184300, AALP_AA8G057000, AALP_AA2G188800, AALP_AA1G193400, AALP_AA5G067700,
AALP_AA3G331600, AALP_AA3G031200, AALP_AA7G159000, AALP_AA4G058800, AALP_AA3G201300, AALP_AA3G143000, AALP_AA5G136800, AALP_AA7G186300, AALP_AA3G059800, AALP_AA7G094100, AALP_AA3G346100, AALP_AA7G247500, AALP_AA3G080600, AALP_AA8G250800, AALP_AA8G446600, AALP_AA7G085100, AALP_AA7G275400, AALP_AA6G279900, AALP_AA8G143500, AALP_AA1G232100, AALP_AA2G156800, AALP_AA2G046400, AALP_AA3G064000, AALP_AA4G074700, AALP_AA6G320800,
AALP_AA8G113000, AALP_AA8G007700, AALP_AA3G279500, AALP_AA8G098200, AALP_AA8G017500, AALP_AA8G025800, AALP_AA1G062400, AALP_AA3G210100, AALP_AA6G146800, AALP_AA5G161200
